Pathway: Valine, leucine and isoleucine degradation - Deinococcus wulumuqiensis
KEGG pathway dwu00280
Organism: Deinococcus wulumuqiensis (Prokaryotes > Bacteria > Deinococcota > Deinococcus)
Derived from the reference map by orthology, which does not show that the pathway is active here.
Class: Metabolism > Amino acid metabolism

Leucine degradation, leucine => acetoacetate + acetyl-CoA (module M00036, partly present):
1) L-Leucine <=> 4-Methyl-2-oxopentanoate. L-Leucine + 2-Oxoglutarate <=> 4-Methyl-2-oxopentanoate + L-Glutamate (R01090, EC 2.6.1.42). Catalysed by branched-chain amino acid aminotransferase: DVJ83_05695.
2) 4-Methyl-2-oxopentanoate + Enzyme N6-(lipoyl)lysine => [Dihydrolipoyllysine-residue (2-methylpropanoyl)transferase] S-(3-methylbutanoyl)dihydrolipoyllysine. 4-Methyl-2-oxopentanoate + Thiamin diphosphate <=> 3-Methyl-1-hydroxybutyl-ThPP + CO2 (R07601, EC 1.2.4.4). Catalysed by 2-oxoisovalerate dehydrogenase E1 component subunit alpha: DVJ83_11235; 2-oxoisovalerate dehydrogenase E1 component subunit beta: DVJ83_11240. Then: 3-Methyl-1-hydroxybutyl-ThPP + Enzyme N6-(lipoyl)lysine <=> [Dihydrolipoyllysine-residue (2-methylpropanoyl)transferase] S-(3-methylbutanoyl)dihydrolipoyllysine + Thiamin diphosphate (R07602, EC 1.2.4.4). Catalysed by 2-oxoisovalerate dehydrogenase E1 component subunit alpha: DVJ83_11235; 2-oxoisovalerate dehydrogenase E1 component subunit beta: DVJ83_11240.
3) [Dihydrolipoyllysine-residue (2-methylpropanoyl)transferase] S-(3-methylbutanoyl)dihydrolipoyllysine => 3-Methylbutanoyl-CoA + Enzyme N6-(dihydrolipoyl)lysine. 3-Methylbutanoyl-CoA + Enzyme N6-(dihydrolipoyl)lysine <=> CoA + [Dihydrolipoyllysine-residue (2-methylpropanoyl)transferase] S-(3-methylbutanoyl)dihydrolipoyllysine (R04097, EC 2.3.1.168). Catalysed by 2-oxoisovalerate dehydrogenase E2 component (dihydrolipoyl transacylase): DVJ83_11250.
4) Enzyme N6-(dihydrolipoyl)lysine => Enzyme N6-(lipoyl)lysine. Enzyme N6-(dihydrolipoyl)lysine + NAD+ <=> Enzyme N6-(lipoyl)lysine + NADH + H+ (R07618, EC 1.8.1.4). Catalysed by dihydrolipoyl dehydrogenase: lpdA (DVJ83_09605), lpdA (DVJ83_10445).
5) From the product of step 3: 3-Methylbutanoyl-CoA => 3-Methylcrotonyl-CoA. 3-Methylbutanoyl-CoA + FAD <=> 3-Methylcrotonyl-CoA + FADH2 (R04095, EC 1.3.8.7). Catalysed by acyl-CoA dehydrogenase: DVJ83_03920, DVJ83_13650.
6) 3-Methylcrotonyl-CoA => 3-Methylglutaconyl-CoA. ATP + 3-Methylcrotonyl-CoA + HCO3- <=> ADP + Orthophosphate + 3-Methylglutaconyl-CoA (R04138, EC 6.4.1.4). Catalysed by 3-methylcrotonyl-CoA carboxylase beta subunit: DVJ83_03345.
7) 3-Methylglutaconyl-CoA <=> (S)-3-Hydroxy-3-methylglutaryl-CoA. Reaction R02085. No gene is listed for this step.
8) (S)-3-Hydroxy-3-methylglutaryl-CoA => Acetoacetate. Reaction R01360. No gene is listed for this step.

Propanoyl-CoA metabolism, propanoyl-CoA => succinyl-CoA (module M00741, partly present):
1) Propanoyl-CoA => (S)-Methylmalonyl-CoA. Reaction R01859. No gene is listed for this step.
2) (S)-Methylmalonyl-CoA <=> (R)-Methylmalonyl-CoA. (R)-Methylmalonyl-CoA <=> (S)-Methylmalonyl-CoA (R02765, EC 5.1.99.1). Catalysed by methylmalonyl-CoA/ethylmalonyl-CoA epimerase: DVJ83_01260.
3) (R)-Methylmalonyl-CoA <=> Succinyl-CoA (R00833, EC 5.4.99.2). Catalysed by methylmalonyl-CoA mutase: DVJ83_02970; methylmalonyl-CoA mutase, N-terminal domain: DVJ83_05235; methylmalonyl-CoA mutase, C-terminal domain: DVJ83_01210.

Further reactions:
* L-Leucine <=> 4-Methyl-2-oxopentanoate. L-Leucine + H2O + NAD+ <=> 4-Methyl-2-oxopentanoate + Ammonia + NADH + H+ (R01088, EC 1.4.1.9). Catalysed by leucine dehydrogenase: DVJ83_12170.
* 3-Methyl-2-oxobutanoic acid + Thiamin diphosphate => 2-Methyl-1-hydroxypropyl-ThPP. 3-Methyl-2-oxobutanoic acid + Thiamin diphosphate <=> 2-Methyl-1-hydroxypropyl-ThPP + CO2 (R07599, EC 1.2.4.4). Catalysed by 2-oxoisovalerate dehydrogenase E1 component subunit alpha: DVJ83_11235; 2-oxoisovalerate dehydrogenase E1 component subunit beta: DVJ83_11240.
* 2-Methyl-1-hydroxypropyl-ThPP + Enzyme N6-(lipoyl)lysine <=> [Dihydrolipoyllysine-residue (2-methylpropanoyl)transferase] S-(2-methylpropanoyl)dihydrolipoyllysine + Thiamin diphosphate (R07600, EC 1.2.4.4). Catalysed by 2-oxoisovalerate dehydrogenase E1 component subunit alpha: DVJ83_11235; 2-oxoisovalerate dehydrogenase E1 component subunit beta: DVJ83_11240.
* (S)-3-Methyl-2-oxopentanoic acid + Thiamin diphosphate => 2-Methyl-1-hydroxybutyl-ThPP. (S)-3-Methyl-2-oxopentanoic acid + Thiamin diphosphate <=> 2-Methyl-1-hydroxybutyl-ThPP + CO2 (R07603, EC 1.2.4.4). Catalysed by 2-oxoisovalerate dehydrogenase E1 component subunit alpha: DVJ83_11235; 2-oxoisovalerate dehydrogenase E1 component subunit beta: DVJ83_11240.
* Enzyme N6-(lipoyl)lysine + 2-Methyl-1-hydroxybutyl-ThPP => [Dihydrolipoyllysine-residue (2-methylpropanoyl)transferase] S-(2-methylbutanoyl)dihydrolipoyllysine + Thiamin diphosphate. 2-Methyl-1-hydroxybutyl-ThPP + Enzyme N6-(lipoyl)lysine <=> [Dihydrolipoyllysine-residue (2-methylpropanoyl)transferase] S-(2-methylbutanoyl)dihydrolipoyllysine + Thiamin diphosphate (R07604, EC 1.2.4.4). Catalysed by 2-oxoisovalerate dehydrogenase E1 component subunit alpha: DVJ83_11235; 2-oxoisovalerate dehydrogenase E1 component subunit beta: DVJ83_11240.
* [Dihydrolipoyllysine-residue (2-methylpropanoyl)transferase] S-(2-methylbutanoyl)dihydrolipoyllysine => (S)-2-Methylbutanoyl-CoA + Enzyme N6-(dihydrolipoyl)lysine. (S)-2-Methylbutanoyl-CoA + Enzyme N6-(dihydrolipoyl)lysine <=> CoA + [Dihydrolipoyllysine-residue (2-methylpropanoyl)transferase] S-(2-methylbutanoyl)dihydrolipoyllysine (R03174, EC 2.3.1.168). Catalysed by 2-oxoisovalerate dehydrogenase E2 component (dihydrolipoyl transacylase): DVJ83_11250.
* (S)-2-Methylbutanoyl-CoA => 2-Methylbut-2-enoyl-CoA. (S)-2-Methylbutanoyl-CoA + Acceptor <=> 2-Methylbut-2-enoyl-CoA + Reduced acceptor (R03172, EC 1.3.8.7). Catalysed by acyl-CoA dehydrogenase: DVJ83_03920, DVJ83_13650.
* 2-Methylacetoacetyl-CoA => Propanoyl-CoA + Acetyl-CoA. Propanoyl-CoA + Acetyl-CoA <=> CoA + 2-Methylacetoacetyl-CoA (R00927, EC 2.3.1.16). Catalysed by acetyl-CoA acyltransferase: DVJ83_04470, DVJ83_10215.
* Acetyl-CoA <=> Acetoacetyl-CoA. 2 Acetyl-CoA <=> CoA + Acetoacetyl-CoA (R00238, EC 2.3.1.16, 2.3.1.9). Catalysed by acetyl-CoA C-acetyltransferase: DVJ83_04470, DVJ83_01625, DVJ83_02910; acetyl-CoA acyltransferase: DVJ83_04470, DVJ83_10215.
* [Dihydrolipoyllysine-residue (2-methylpropanoyl)transferase] S-(2-methylpropanoyl)dihydrolipoyllysine => 2-Methylpropanoyl-CoA + Enzyme N6-(dihydrolipoyl)lysine. 2-Methylpropanoyl-CoA + Enzyme N6-(dihydrolipoyl)lysine <=> CoA + [Dihydrolipoyllysine-residue (2-methylpropanoyl)transferase] S-(2-methylpropanoyl)dihydrolipoyllysine (R02662, EC 2.3.1.168). Catalysed by 2-oxoisovalerate dehydrogenase E2 component (dihydrolipoyl transacylase): DVJ83_11250.
* 2-Methylpropanoyl-CoA => 2-Methylprop-2-enoyl-CoA. 2-Methylpropanoyl-CoA + Acceptor <=> 2-Methylprop-2-enoyl-CoA + Reduced acceptor (R02661, EC 1.3.8.7). Catalysed by acyl-CoA dehydrogenase: DVJ83_03920, DVJ83_13650.
* (S)-3-Hydroxyisobutyrate <=> (S)-Methylmalonate semialdehyde. (S)-3-Hydroxyisobutyrate + NAD+ <=> (S)-Methylmalonate semialdehyde + NADH + H+ (R05066, EC 1.1.1.31). Catalysed by 3-hydroxyisobutyrate dehydrogenase: DVJ83_00275.
* (S)-Methylmalonate semialdehyde => Methylmalonate. (S)-Methylmalonate semialdehyde + NAD+ + H2O <=> Methylmalonate + NADH + H+ (R03869, EC 1.2.1.3). Catalysed by aldehyde dehydrogenase (NAD+): DVJ83_14075.
* L-Valine <=> 3-Methyl-2-oxobutanoic acid. L-Valine + 2-Oxoglutarate <=> 3-Methyl-2-oxobutanoic acid + L-Glutamate (R01214, EC 2.6.1.42). Catalysed by branched-chain amino acid aminotransferase: DVJ83_05695.
* L-Valine <=> 3-Methyl-2-oxobutanoic acid. L-Valine + H2O + NAD+ <=> 3-Methyl-2-oxobutanoic acid + Ammonia + NADH + H+ (R01434, EC 1.4.1.9). Catalysed by leucine dehydrogenase: DVJ83_12170.
* L-Isoleucine <=> (S)-3-Methyl-2-oxopentanoic acid. L-Isoleucine + 2-Oxoglutarate <=> (S)-3-Methyl-2-oxopentanoic acid + L-Glutamate (R02199, EC 2.6.1.42). Catalysed by branched-chain amino acid aminotransferase: DVJ83_05695.

Other genes on the map:
* DVJ83_14120: 3-oxoacid CoA-transferase subunit
* DVJ83_14080: CoA transferase subunit
* DVJ83_14085: CoA transferase subunit
